EMBL GEMs Jeotgalibacillus campisalis SF 57: Methylglyoxal Metabolism
Organism: Jeotgalibacillus campisalis SF 57
4 reactions and 9 genes.
The model file names no subsystems; reactions are grouped by the subsystem or pathway that their identifiers have in BiGG, VMH, KEGG or MetaCyc, so a group may be only a fragment of its pathway.

1. Methylglyoxal synthase (MGSA), EC 4.2.3.3
   Dihydroxyacetone phosphate → Methylglyoxal + Phosphate  (cytosol)
   Genes: WP_041057985.1 or WP_052477015.1 (can also be spontaneous)

2. Aldose reductase (methylglyoxal) (ALR2), EC 1.1.1.-
   H+ + Methylglyoxal + NADPH → Acetol + NADP+  (cytosol)
   Genes: WP_041053631.1 or WP_041055529.1 or WP_041058480.1

3. Lactoylglutathione lyase (LGTHL), EC 4.4.1.5
   Reduced glutathione + Methylglyoxal → (R)-S-Lactoylglutathione  (cytosol)
   Genes: WP_041056628.1

4. Hydroxyacylglutathione hydrolase (GLYOX), EC 3.1.2.6
   H2O + (R)-S-Lactoylglutathione → Reduced glutathione + H+ + D-Lactate  (cytosol)
   Genes: WP_041055196.1 or WP_041055211.1 or WP_041059289.1

Genes: WP_041053631.1, WP_041055529.1, WP_041058480.1, WP_041055196.1, WP_041055211.1, WP_041059289.1, WP_041056628.1, WP_041057985.1, WP_052477015.1